Glycogen biosynthesis in Protopolystoma xenopodis

Class: Glycan biosynthesis. Proteins placed by automatic annotation (unreviewed entries).

Member: glycogen(starch) synthase (EC 2.4.1.11). Genes: PXEA_LOCUS4764 (A0A3S4ZH11), PXEA_LOCUS6590 (A0A448WJB7)
  [(1->4)-alpha-D-glucosyl](n) + UDP-alpha-D-glucose = [(1->4)-alpha-D-glucosyl](n+1) + UDP + H(+) [RHEA:18549]
Member: UTP--glucose-1-phosphate uridylyltransferase (EC 2.7.7.9). Genes: PXEA_LOCUS1453 (A0A3S5BLH0), PXEA_LOCUS27591 (A0A3S5CSZ5), PXEA_LOCUS36604 (A0A3S5CVK5), PXEA_LOCUS9504 (A0A448WNN2), PXEA_LOCUS10526 (A0A448WPN5)
  alpha-D-glucose 1-phosphate + UTP + H(+) = UDP-alpha-D-glucose + diphosphate [RHEA:19889]
